Organism: Arabidopsis thaliana
Source: MapMan bin assignment (Mercator4 X4, Ensembl Plants 39)

Genes assigned to this bin (1):
- Hrd1B (RING/U-box superfamily protein)

MapMan bin: Protein degradation > ER-associated protein degradation (ERAD) machinery > HRD1 ubiquitin ligase component
Identifier: 19.1.1
Parent bin: Protein degradation > ER-associated protein degradation (ERAD) machinery
